MapMan bin: Solute transport > carrier-mediated transport > APC superfamily > AAAP family > solute transporter (AAAP)
Species: Oryza sativa ssp. japonica
Database: MapMan bin assignment (PLAZA 5.0)
Identifier: 24.2.3.4.7
Parent bin: Solute transport > carrier-mediated transport > APC superfamily > AAAP family

Genes assigned to this bin (16):
- LOC107276021 (amino acid transporter AVT1H)
- LOC4325958 (amino acid transporter AVT1I)
- LOC4325959 (amino acid transporter AVT1I)
- LOC4327515 (amino acid transporter AVT6C)
- LOC4327977 (amino acid transporter AVT1C)
- LOC4328577 (amino acid transporter AVT6A)
- LOC4330594 (amino acid transporter AVT6A)
- LOC4330966 (amino acid transporter AVT1A)
- LOC4336049 (amino acid transporter AVT1I)
- LOC4340559 (amino acid transporter AVT1I)
- LOC4340751 (amino acid transporter AVT6A)
- LOC4341591 (amino acid transporter AVT6A)
- LOC4341650 (amino acid transporter AVT6E)
- LOC4352600 (amino acid transporter AVT1C)
- Os04g0201800
- OsATL14
